xyloglucan degradation II (exoglucanase) in Pylaiella littoralis
Subsystem of phaeogem Pylaiella littoralis, a genome-scale metabolic model of Pylaiella littoralis. It holds 3 reactions and 6 genes.

reaction | equation | compartment | EC | gene rule | PMID
RXN-12398: xyloglucan XXLG oligosaccharide β-galactosidase | XXLG xyloglucan oligosaccharide + H2O → XXXG xyloglucan oligosaccharide + Galactose | cytosol | - | (P_littoralis_Contig7_114_3) or (P_littoralis_Contig116_9_3) or (P_littoralis_Contig72_55_1) or (P_littoralis_Contig72_56_1) or (P_littoralis_Contig72_55_1 and P_littoralis_Contig72_56_1) or (P_littoralis_Contig116_9_3 and P_littoralis_Contig7_114_3) or (P_littoralis_Contig1498_1_1) or (P_littoralis_Contig501_60_2) | -
RXN-12399: xyloglucan XLXG oligosaccharide β-galactosidase | XLXG xyloglucan oligosaccharide + H2O → XXXG xyloglucan oligosaccharide + Galactose | cytosol | - | (P_littoralis_Contig7_114_3) or (P_littoralis_Contig116_9_3) or (P_littoralis_Contig72_55_1) or (P_littoralis_Contig72_56_1) or (P_littoralis_Contig72_55_1 and P_littoralis_Contig72_56_1) or (P_littoralis_Contig116_9_3 and P_littoralis_Contig7_114_3) or (P_littoralis_Contig1498_1_1) or (P_littoralis_Contig501_60_2) | -
RXN-12400: xyloglucan XLLG oligosaccharide β-galactosidase | XLLG xyloglucan oligosaccharide + 2 H2O → XXXG xyloglucan oligosaccharide + 2 Galactose | cytosol | - | (P_littoralis_Contig72_55_1) or (P_littoralis_Contig7_114_3) or (P_littoralis_Contig72_56_1) or (P_littoralis_Contig116_9_3) or (P_littoralis_Contig72_55_1 and P_littoralis_Contig72_56_1) or (P_littoralis_Contig116_9_3 and P_littoralis_Contig7_114_3) or (P_littoralis_Contig1498_1_1) or (P_littoralis_Contig501_60_2) | -